Tetrahydrofolate interconversion in Ibidorhyncha struthersii

Class: One-carbon metabolism. Proteins placed by automatic annotation (unreviewed entries).

Member: glycine hydroxymethyltransferase (EC 2.1.2.1). Genes: Shmt1 (IBISTR_R04845, A0A7K7UB51)
  (6R)-5,10-methylene-5,6,7,8-tetrahydrofolate + glycine + H2O = (6S)-5,6,7,8-tetrahydrofolate + L-serine [RHEA:15481]
Member: methylenetetrahydrofolate reductase (NADPH) (EC 1.5.1.53); methylenetetrahydrofolate reductase [NAD(P)H] (EC 1.5.1.20). Genes: Mthfr (IBISTR_R02927, A0A7K7UJH8)
  (6S)-5-methyl-5,6,7,8-tetrahydrofolate + NADP(+) = (6R)-5,10-methylene-5,6,7,8-tetrahydrofolate + NADPH + H(+) [RHEA:19817]
Member: methenyltetrahydrofolate cyclohydrolase (EC 3.5.4.9); formate--tetrahydrofolate ligase (EC 6.3.4.3). Genes: Mthfd1 (IBISTR_R08172, A0A7K7TJI5)
  (6R)-5,10-methenyltetrahydrofolate + H2O = (6R)-10-formyltetrahydrofolate + H(+) [RHEA:23700]
  (6S)-5,6,7,8-tetrahydrofolate + formate + ATP = (6R)-10-formyltetrahydrofolate + ADP + phosphate [RHEA:20221]
Other members. Genes: Shmt2 (IBISTR_R12993, A0A7K7U1B9), Mthfd1l (IBISTR_R09297, A0A7K7U2W4)
